PIN1P1
Organism: Homo sapiens
Evidence: text mining, prediction, high-throughput screens or automatic expansion of pathway diagrams; not curated as such by hand
Identifier: O15428
Protein name: Putative PIN1-like protein

Text-mined or predicted regulation:
STAT2 (Signal transducer and activator of transcription 2) induces transcription of PIN1P1 [TFactS, DoRothEA confidence D; PMID 16689942]
Transcription factors without a cited paper, each regulates transcription of PIN1P1: GATA2 [ENCODE-proximal]